A KEGG organism pathway
Organism: Lacticaseibacillus zeae (Prokaryotes > Bacteria > Bacilli > Lacticaseibacillus)
The steps and any description are KEGG's general ones. This genome's genes are matched to them by orthology.

Reactions
Acetyl-CoA => Acetoacetyl-CoA. 2 Acetyl-CoA <=> CoA + Acetoacetyl-CoA (R00238, EC 2.3.1.9). Catalysed by acetyl-CoA C-acetyltransferase: KG087_08545.
2-Phosphoglycolate => Glycolate. 2-Phosphoglycolate + H2O <=> Glycolate + Orthophosphate (R01334, EC 3.1.3.18). Catalysed by phosphoglycolate phosphatase: KG087_03530.
Glycolate + Oxygen <=> Glyoxylate + Hydrogen peroxide (R00475, EC 1.1.3.15). Catalysed by glycolate dehydrogenase FAD-linked subunit: KG087_11110.
Hydrogen peroxide => Oxygen. 2 Hydrogen peroxide <=> Oxygen + 2 H2O (R00009, EC 1.11.1.6). Catalysed by catalase: KG087_13240.
Glyoxylate + L-Glutamate => 2-Oxoglutarate + Glycine. Glycine + 2-Oxoglutarate <=> Glyoxylate + L-Glutamate (R00372, EC 2.6.1.-). Catalysed by 2-aminoadipate transaminase: KG087_13165.
Glyoxylate => Glycine. L-Alanine + Glyoxylate <=> Pyruvate + Glycine (R00369, EC 2.6.1.-). Catalysed by 2-aminoadipate transaminase: KG087_13165.
Glycine => L-Serine. 5,10-Methylenetetrahydrofolate + Glycine + H2O <=> Tetrahydrofolate + L-Serine (R00945, EC 2.1.2.1). Catalysed by glycine hydroxymethyltransferase: KG087_05600.
Glycine => Ammonia. Glycine + Tetrahydrofolate + NAD+ <=> 5,10-Methylenetetrahydrofolate + Ammonia + CO2 + NADH + H+ (R01221, EC 1.4.1.27). Catalysed by dihydrolipoyl dehydrogenase: lpdA (KG087_06310).
Glycolate => Glyoxylate. Glycolate + Acceptor <=> Glyoxylate + Reduced acceptor (R00476, EC 1.1.99.14). Catalysed by glycolate dehydrogenase FAD-linked subunit: KG087_11110.
L-Glutamate => L-Glutamine. ATP + L-Glutamate + Ammonia <=> ADP + Orthophosphate + L-Glutamine (R00253, EC 6.3.1.2). Catalysed by glutamine synthetase: KG087_02220, glnA (KG087_07865).
4-Hydroxy-2-oxoglutarate <=> Pyruvate + Glyoxylate (R00470, EC 4.1.3.42). Catalysed by 2-dehydro-3-deoxyphosphogluconate aldolase / (4S)-4-hydroxy-2-oxoglutarate aldolase: KG087_00195, KG087_01715, KG087_13350.

This pathway is Glyoxylate and dicarboxylate metabolism - Lacticaseibacillus zeae.
KEGG pathway lze00630
Class: Metabolism > Carbohydrate metabolism
